Peptidoglycan biosynthesis in Rhodococcus sp. Leaf225
Subsystem of Rhodococcus_sp__Leaf225_SEED_model (roschlec/phdproject), a genome-scale metabolic model of Rhodococcus sp. Leaf225. It holds 7 reactions and 6 genes.
The model file names no subsystems; reactions are grouped by the subsystem or pathway that their identifiers have in BiGG, VMH, KEGG or MetaCyc, so a group may be only a fragment of its pathway.

- ATP + L-Lysine + UDP-N-acetylmuramoyl-L-alanyl-D-glutamate ⇌ ADP + Phosphate + H+ + UDP-N-acetylmuramoyl-L-alanyl-D-glutamyl-L-lysine in the cytosol_0. UDP N acetylmuramoyl L alanyl D glutamate L lysine gamma ligase ADP forming (EC 6.3.2.7), encoded by fig|1736300.4.peg.388.
- H2O + Bactoprenyl diphosphate → Phosphate + 2 H+ + Undecaprenylphosphate in the cytosol_0. Undecaprenyl-diphosphate phosphohydrolase (EC 3.6.1.27), encoded by fig|1736300.4.peg.2184.
- Undecaprenylphosphate + UDPMurAc(oyl-L-Ala-D-gamma-Glu-L-Lys-D-Ala-D-Ala) ⇌ UMP + MurAc(oyl-L-Ala-D-gamma-Glu-L-Lys-D-Ala-D-Ala)-diphospho- undecaprenol in the cytosol_0. UDPMurAcoyl L Ala D gamma Glu L Lys D Ala D Ala undecaprenyl phosphate phospho N acetylmuramoyl pentapeptide transferase (EC 2.7.8.13), encoded by fig|1736300.4.peg.3381.
- Undecaprenylphosphate + UDP-N-acetylmuramoyl-L-alanyl-D-glutamyl-6-carboxy-L-lysyl-D-alanyl- D-alanine ⇌ UMP + Undecaprenyl-diphospho-N-acetylmuramoyl-L-alanyl-D-glutamyl-meso-2-6-diaminopimeloyl-D-alanyl-D-alanine in the cytosol_0. UDP N acetylmuramoyl L alanyl gamma D glutamyl meso 2 6 diaminopimeloyl D alanyl D alanine undecaprenyl phosphate phospho N acetylmuramoyl pentapeptide transferase (EC 2.7.8.13), encoded by fig|1736300.4.peg.3381.
- UDP-N-acetylglucosamine + Undecaprenyl-diphospho-N-acetylmuramoyl-L-alanyl-D-glutamyl-meso-2-6-diaminopimeloyl-D-alanyl-D-alanine ⇌ UDP + Undecaprenyl-diphospho-N-acetylmuramoyl--N-acetylglucosamine-L-ala-D-glu-meso-2-6-diaminopimeloyl-D-ala-D-ala in the cytosol_0. UDP N acetyl D glucosamine undecaprenyl diphospho N acetylmuramoyl L alanyl gamma D glutamyl meso 2 6 diaminopimeloyl D alanyl D alanine 4 beta N acetylglucosaminlytransferase (EC 2.4.1.227), encoded by fig|1736300.4.peg.3384.
- UDP-N-acetylglucosamine + MurAc(oyl-L-Ala-D-gamma-Glu-L-Lys-D-Ala-D-Ala)-diphospho- undecaprenol ⇌ UDP + Undecaprenyl-diphospho-N-acetylmuramoyl-(N-acetylglucosamine)-L-alanyl-gamma-D-glutamyl-L-lysyl-D-alanyl-D-alanine in the cytosol_0. UDP N acetyl D glucosamine N acetyl alpha D muramyloyl L Ala gamma D Glu L Lys D Ala D Ala diphosphoundecaprenol 4 beta N acetylglucosaminlytransferase (EC 2.4.1.227), encoded by fig|1736300.4.peg.3384.
- ATP + NH3 + Undecaprenyl-diphospho-N-acetylmuramoyl-(N-acetylglucosamine)-L-alanyl-gamma-D-glutamyl-L-lysyl-D-alanyl-D-alanine → ADP + Phosphate + H+ + Undecaprenyl-diphospho-N-acetylmuramoyl-(N-acetylglucosamine)-L-alanyl-D-isoglutaminyl-L-lysyl-D-alanyl-D-alanine in the cytosol_0. Undecaprenyl diphospho N acetylmuramoyl N acetylglucosamine L alanyl gamma D glutamyl L lysyl D alanyl D alanine ammonia ligase ADP forming (EC 6.3.5.-), encoded by fig|1736300.4.peg.3319 or fig|1736300.4.peg.3312.